Bacterial cellulose biosynthesis in Litorivivens lipolytica

Class: Glycan metabolism. Proteins placed by automatic annotation (unreviewed entries).

Member: cellulose synthase (UDP-forming) (EC 2.4.1.12). Genes: FHR99_001202 (A0A7W4Z6J1)
  [(1->4)-beta-D-glucosyl](n) + UDP-alpha-D-glucose = [(1->4)-beta-D-glucosyl](n+1) + UDP + H(+) [RHEA:19929]
Other members. Genes: FHR99_001201 (A0A7W4W435), FHR99_001200 (A0A7W4W4W9)
